Myo-inositol biosynthesis in Sporothrix schenckii ATCC 58251

Class: Polyol metabolism. Proteins placed by automatic annotation (unreviewed entries).

Sub-pathway: myo-inositol from D-glucose 6-phosphate
Step 1 of 2: inositol-3-phosphate synthase (EC 5.5.1.4). Genes: HMPREF1624_01383 (U7Q5G1)
  D-glucose 6-phosphate = 1D-myo-inositol 3-phosphate [RHEA:10716]
Step 2 of 2: inositol-phosphate phosphatase (EC 3.1.3.25). Genes: HMPREF1624_07659 (U7PKE5), HMPREF1624_03147 (U7PVV2)
  a myo-inositol phosphate + H2O = myo-inositol + phosphate [RHEA:24056]
